Organism: Pseudomonas leptonychotis. Proteins placed by automatic annotation (unreviewed entries).

Sub-pathway: phosphatidylethanolamine from CDP-diacylglycerol
Step 2 of 2: phosphatidylserine decarboxylase (EC 4.1.1.65). Genes: psd (D8779_04615, A0A4T2A2L6)
  a 1,2-diacyl-sn-glycero-3-phospho-L-serine + H(+) = a 1,2-diacyl-sn-glycero-3-phosphoethanolamine + CO2 [RHEA:20828]

Pathway: phosphatidylethanolamine biosynthesis (phospholipid metabolism) in Pseudomonas leptonychotis.
